Cysteine Metabolism in Salinicoccus halodurans H3B36
Subsystem of EMBL GEMs Salinicoccus halodurans H3B36, a genome-scale metabolic model of Salinicoccus halodurans H3B36. It holds 13 reactions and 14 genes.
The model file names no subsystems; reactions are grouped by the subsystem or pathway that their identifiers have in BiGG, VMH, KEGG or MetaCyc, so a group may be only a fragment of its pathway.

1. Alanyl aminopeptidase (cys-gly) (AMPTASECG), EC 3.4.13.18
   Cys-Gly + H2O => L-Cysteine + Glycine  (cytosol)
   Genes: WP_046789491.1 or WP_046791471.1

2. Cysteine synthase  Thiosulfate (AHSERL4), EC 2.5.1.47, 2.5.1.49, 4.2.99.8
   O-Acetyl-L-serine + Reduced thioredoxin + Thiosulfate <=> Acetate + L-Cysteine + H+ + Sulfite + Oxidized thioredoxin  (cytosol)
   Genes: WP_046791310.1

3. Cysteine Desulfhydrase (CYSDS), EC 4.4.1.8
   L-Cysteine + H2O => Hydrogen sulfide + Ammonium + Pyruvate  (cytosol)
   Genes: WP_046790015.1

4. Cysteine synthase (CYSS), EC 2.5.1.65
   O-Acetyl-L-serine + Hydrogen sulfide => Acetate + L-Cysteine + H+  (cytosol)
   Genes: WP_046790685.1 or WP_046790700.1 or WP_046791310.1

5. Cysteine desulfurase (CYSDSF)
   L-Cysteine => L-Alanine + Sulfur  (cytosol)
   Genes: WP_046791471.1

6. Cysteine synthase (CYSS_2), EC 2.5.1.47, 2.5.1.65
   O-Acetyl-L-serine + Hydrogen sulfide => Acetate + L-Cysteine  (cytosol)
   Genes: WP_046791310.1

7. Sulfite reductase  NADPH2 (SULR), EC 1.8.1.2
   5 H+ + 3 NADPH + Sulfite => 3 H2O + Hydrogen sulfide + 3 NADP+  (cytosol)
   Genes: WP_046788995.1

8. Sulfate adenyltransferase (SADT2), EC 2.7.7.4
   ATP + GTP + H2O + Sulfate => Adenosine 5'-phosphosulfate + GDP + Phosphate + Diphosphate  (cytosol)
   Genes: WP_046791255.1

9. Adenylyl-sulfate kinase (ADSK), EC 2.7.1.25
   Adenosine 5'-phosphosulfate + ATP => ADP + H+ + 3'-Phosphoadenylyl sulfate  (cytosol)
   Genes: WP_046788988.1 or WP_046789658.1

10. Phosphoadenylyl-sulfate reductase (thioredoxin) (PAPSR), EC 1.8.4.8
   3'-Phosphoadenylyl sulfate + Reduced thioredoxin => 2 H+ + Adenosine 3',5'-bisphosphate + Sulfite + Oxidized thioredoxin  (cytosol)
   Genes: WP_046788996.1 or WP_046790397.1

11. 3',5'-bisphosphate nucleotidase (BPNT), EC 3.1.3.7
   H2O + Adenosine 3',5'-bisphosphate => AMP + Phosphate  (cytosol)

12. Serine O-acetyltransferase (SERAT), EC 2.3.1.30
   Acetyl-CoA + L-Serine <=> O-Acetyl-L-serine + CoA  (cytosol)
   Genes: WP_017548013.1 or WP_046791273.1

13. O-acetyl-L-serine sulfhydrylase (SLCYSS), EC 2.5.1.47
   O-Acetyl-L-serine + Thiosulfate => Acetate + S-Sulfo-L-cysteine  (cytosol)
   Genes: WP_046790015.1 or WP_046791310.1

Genes: WP_046788988.1, WP_046789658.1, WP_046791310.1, WP_046789491.1, WP_046791471.1, WP_046790015.1, WP_046790685.1, WP_046790700.1, WP_046788996.1, WP_046790397.1, WP_046791255.1, WP_017548013.1, WP_046791273.1, WP_046788995.1